Alanine, aspartate and glutamate metabolism - Chryseobacterium balustinum
KEGG pathway cbp00250
Organism: Chryseobacterium balustinum (Prokaryotes > Bacteria > Bacteroidota > Chryseobacterium)
Projected from a reference pathway through KEGG orthologs, so not all of it need apply to this organism.
Only part of this genome's gene assignments is listed here.
Class: Metabolism > Amino acid metabolism

Reactions:
* Succinate semialdehyde => Succinate. Succinate semialdehyde + NAD+ + H2O <=> Succinate + NADH + H+ (R00713, EC 1.2.1.16). Catalysed by succinate-semialdehyde dehydrogenase / glutarate-semialdehyde dehydrogenase: EB354_22450.
* Succinate semialdehyde => Succinate. Succinate semialdehyde + NADP+ + H2O <=> Succinate + NADPH + H+ (R00714, EC 1.2.1.16, 1.2.1.79). Catalysed by succinate-semialdehyde dehydrogenase / glutarate-semialdehyde dehydrogenase: EB354_22450.
* L-Glutamate <=> Ammonia + 2-Oxoglutarate. L-Glutamate + NADP+ + H2O <=> 2-Oxoglutarate + Ammonia + NADPH + H+ (R00248, EC 1.4.1.4). Catalysed by glutamate dehydrogenase (NADP+): EB354_19515.
* L-Glutamate => L-Glutamine. ATP + L-Glutamate + Ammonia <=> ADP + Orthophosphate + L-Glutamine (R00253, EC 6.3.1.2). Catalysed by glutamine synthetase: EB354_19245.
* L-Glutamine => Ammonia + L-Glutamate. L-Glutamine + H2O <=> L-Glutamate + Ammonia (R00256, EC 6.3.5.5). Catalysed by carbamoyl-phosphate synthase large subunit: EB354_09665; carbamoyl-phosphate synthase small subunit: EB354_09670.
* L-Glutamine => Carbamoyl phosphate. 2 ATP + L-Glutamine + HCO3- + H2O <=> 2 ADP + Orthophosphate + L-Glutamate + Carbamoyl phosphate (R00575, EC 6.3.5.5). Catalysed by carbamoyl-phosphate synthase large subunit: EB354_09665; carbamoyl-phosphate synthase small subunit: EB354_09670.
* 2-Oxoglutaramate => 2-Oxoglutarate. 2-Oxoglutaramate + H2O <=> 2-Oxoglutarate + Ammonia (R00269, EC 3.5.1.3). Catalysed by omega-amidase: EB354_20690.
* L-Glutamine => D-Glucosamine 6-phosphate. L-Glutamine + D-Fructose 6-phosphate <=> L-Glutamate + D-Glucosamine 6-phosphate (R00768, EC 2.6.1.16). Catalysed by glutamine---fructose-6-phosphate transaminase (isomerizing): glmS (EB354_15715).
* L-Glutamine => 5-Phosphoribosylamine. 5-Phosphoribosylamine + Diphosphate + L-Glutamate <=> L-Glutamine + 5-Phospho-alpha-D-ribose 1-diphosphate + H2O (R01072, EC 2.4.2.14). Catalysed by amidophosphoribosyltransferase: EB354_07750.
* (S)-1-Pyrroline-5-carboxylate <=> L-Glutamate. (S)-1-Pyrroline-5-carboxylate + NAD+ + 2 H2O <=> L-Glutamate + NADH + H+ (R00707, EC 1.2.1.88). Catalysed by 1-pyrroline-5-carboxylate dehydrogenase: pruA (EB354_13130).
* (S)-1-Pyrroline-5-carboxylate <=> L-Glutamate. (S)-1-Pyrroline-5-carboxylate + NADP+ + 2 H2O <=> L-Glutamate + NADPH + H+ (R00708, EC 1.2.1.88). Catalysed by 1-pyrroline-5-carboxylate dehydrogenase: pruA.
* Pyruvate => L-Alanine. L-Alanine + NAD+ + H2O <=> Pyruvate + Ammonia + NADH + H+ (R00396, EC 1.4.1.1). Catalysed by alanine dehydrogenase: EB354_12370.
* 2-Oxosuccinamate => Oxaloacetate. 2-Oxosuccinamate + H2O <=> Oxaloacetate + Ammonia (R00348, EC 3.5.1.3). Catalysed by omega-amidase: EB354_20690.
* L-Aspartate <=> Oxaloacetate. L-Aspartate + 2-Oxoglutarate <=> Oxaloacetate + L-Glutamate (R00355, EC 2.6.1.1). Catalysed by aspartate aminotransferase: EB354_01125, EB354_07415, EB354_08500.
* L-Aspartate => Oxaloacetate. L-Aspartate + H2O + Oxygen <=> Oxaloacetate + Ammonia + Hydrogen peroxide (R00357, EC 1.4.3.16). Catalysed by L-aspartate oxidase: nadB (EB354_18685).
* L-Asparagine => L-Aspartate. L-Asparagine + H2O <=> L-Aspartate + Ammonia (R00485, EC 3.5.1.1). Catalysed by L-asparaginase: EB354_15565; L-asparaginase / beta-aspartyl-peptidase: EB354_06440.
* L-Aspartate => Fumarate. L-Aspartate <=> Fumarate + Ammonia (R00490, EC 4.3.1.1). Catalysed by aspartate ammonia-lyase: aspA (EB354_13480).
* L-Aspartate <=> D-Aspartate (R00491, EC 5.1.1.13). Catalysed by aspartate racemase: EB354_10930.
* L-Aspartate <=> L-Asparagine. ATP + L-Aspartate + L-Glutamine + H2O <=> AMP + Diphosphate + L-Asparagine + L-Glutamate (R00578, EC 6.3.5.4). Catalysed by asparagine synthase (glutamine-hydrolysing): EB354_01495, asnB (EB354_18455), asnB (EB354_21060).
* L-Aspartate => N6-(1,2-Dicarboxyethyl)-AMP. GTP + IMP + L-Aspartate <=> GDP + Orthophosphate + N6-(1,2-Dicarboxyethyl)-AMP (R01135, EC 6.3.4.4). Catalysed by adenylosuccinate synthase: EB354_01850, EB354_20210.
* N6-(1,2-Dicarboxyethyl)-AMP => Fumarate. N6-(1,2-Dicarboxyethyl)-AMP <=> Fumarate + AMP (R01083, EC 4.3.2.2). Catalysed by adenylosuccinate lyase: EB354_11830.
* L-Aspartate => N-Carbamoyl-L-aspartate. Carbamoyl phosphate + L-Aspartate <=> Orthophosphate + N-Carbamoyl-L-aspartate (R01397, EC 2.1.3.2). Catalysed by aspartate carbamoyltransferase catalytic subunit: EB354_09675.
* L-Aspartate => N-(L-Arginino)succinate. ATP + L-Citrulline + L-Aspartate <=> AMP + Diphosphate + N-(L-Arginino)succinate (R01954, EC 6.3.4.5). Catalysed by argininosuccinate synthase: argG (EB354_09715).
* N-(L-Arginino)succinate => Fumarate. N-(L-Arginino)succinate <=> Fumarate + L-Arginine (R01086, EC 4.3.2.1). Catalysed by argininosuccinate lyase: argH (EB354_09685).
